Type III secretion system in Pseudodesulfovibrio aespoeensis Aspo-2

Genome GCF_000176915.2 (Thermodesulfobacteriota); 4 of 37 orthologous groups present.

- MltE, Lytic murein transglycosylase or regulatory protein (may contain LysM/invasin domain), includes type III secretion system proteins IagB/IpgF/YsaH (COG0741): DAES_RS10285 (WP_013514961.1, 388 aa)
- SctL, Flagellar biosynthesis/Type III secretion system stator protein FliH/YscL/OrgB/HrpE, SctL family (COG1317): DAES_RS10150 (WP_236608397.1, 249 aa)
- SctN, Flagellar biosynthesis/Type III secretion system ATPase FliI/YscN/InvC/EscN, SctN family (COG1157): DAES_RS10155 (WP_013514936.1, 475 aa)
- SctQ, Flagellar biosynthesis/Type III secretion system protein FliN/YscQ/SpaO/HrcQ, SctQ family (COG1886): DAES_RS01275 (WP_013513224.1, 174 aa)
Not found in this genome: FlgN (COG3418), LcrH (COG6021), LcrQ (COG6030), SctA (COG6009), SctB (COG6010), SctD (COG6011), SctE (COG5613), SctF (COG6012), SctG (COG3126), SctI (COG6013), SctJ (COG4669), SctK (COG6014), SctO (COG6015), SctP (COG6016), SctR (COG4790), SctS (COG4794), SctT (COG4791), SctU (COG4792), SctV (COG4789), SctW (COG6017), SycN (COG6023), TyeA (COG6024), YlqH (COG2257), YopE (COG6025), YopH (COG5599), YopM (COG4886), YopP (COG6026), YopR (COG6028), YopT (COG6029), YscB (COG6020), YscE (COG6019), YscG (COG6018), YscX (COG6022)
